Organism: Palleronia marisminoris. Proteins placed by automatic annotation (unreviewed entries).

Member: phenylacetate--CoA ligase (EC 6.2.1.30). Genes: paaK (PAM7066_00164, A0A1Y5RC90)
  2-phenylacetate + ATP + CoA = phenylacetyl-CoA + AMP + diphosphate [RHEA:20956]

Pathway: phenylacetate degradation (aromatic compound metabolism) in Palleronia marisminoris.
